Organism: Rattus norvegicus (translated from human by orthology)
Evidence: text mining, prediction, high-throughput screens or automatic expansion of pathway diagrams; not curated as such by hand

Text-mined or predicted regulation:
1. A6HC66 regulates transcription of [this gene product] [HTRIdb, PAZAR, DoRothEA confidence D; PMID 19828020]
2. Transcription factors without a cited paper, each regulates transcription of [this gene product]: A0A0G2JSI8, Rara [RegNetwork, TRED, DoRothEA confidence D]; A0A8I5ZMQ8, Ets1, Fos, Gata2, Hnf4a [PAZAR, DoRothEA confidence D]; Usf2 [ENCODE-proximal]

Target: Cdk7
Identifier: F1LQC8